One subsystem of EMBL GEMs Alkalitalea saponilacus SC BZ SP2, a genome-scale metabolic model of Alkalitalea saponilacus SC BZ SP2: 6 reactions.
The model file names no subsystems; reactions are grouped by the subsystem or pathway that their identifiers have in BiGG, VMH, KEGG or MetaCyc, so a group may be only a fragment of its pathway.

- ATP + 9 CoA + 7 FAD + 8 H2O + 8 NAD+ + Octadecenoate (n-C18:1) → 9 Acetyl-CoA + AMP + 7 FADH2 + 8 H+ + 8 NADH + Diphosphate in the cytosol. FAO10, no gene assigned.
- ATP + 8 CoA + 6 FAD + 7 H2O + Hexadecenoate (n-C16:1) + 7 NAD+ → 8 Acetyl-CoA + AMP + 6 FADH2 + 7 H+ + 7 NADH + Diphosphate in the cytosol. FAO11, no gene assigned.
- H2O + Phosphatidylethanolamine (dihexadecanoyl, n-C16:0) → 2-Acyl-sn-glycero-3-phosphoethanolamine (n-C16:0) + H+ + Hexadecanoate (n-C16:0) in the cytosol. PLIPA1E160 (EC 3.1.1.32), no gene assigned.
- ATP + 8 CoA + 7 FAD + 7 H2O + Hexadecanoate (n-C16:0) + 7 NAD+ → 8 Acetyl-CoA + AMP + 7 FADH2 + 7 H+ + 7 NADH + Diphosphate in the cytosol. Fatty acid oxidation (n-C16:0), no gene assigned.
- H2O + Phosphatidylethanolamine (dioctadecanoyl, n-C18:0) → 2-Acyl-sn-glycero-3-phosphoethanolamine (n-C18:0) + H+ + Octadecanoate (n-C18:0) in the cytosol. PLIPA1E180 (EC 3.1.1.32), no gene assigned.
- ATP + 9 CoA + 8 FAD + 8 H2O + 8 NAD+ + Octadecanoate (n-C18:0) → 9 Acetyl-CoA + AMP + 8 FADH2 + 8 H+ + 8 NADH + Diphosphate in the cytosol. Fatty acid oxidation (octadecanoate), no gene assigned.

Subsystem: Fatty Acid Metabolism